Salegentibacter sp. T436

Carbohydrate-active enzymes of this genome, by CAZy family (locus or protein name [GenBank protein]).
Taxonomy ID: 1729720
Lineage: cellular organisms; Bacteria; Pseudomonadati; FCB group; Bacteroidota/Chlorobiota group; Bacteroidota; Flavobacteriia; Flavobacteriales; Flavobacteriaceae; Salegentibacter; unclassified Salegentibacter
Glycoside Hydrolases (GH) in 97 proteins; GlycosylTransferases (GT) in 58 proteins; Carbohydrate Esterases (CE) in 9 proteins; Carbohydrate-Binding Modules (CBM) in 16 proteins

GH2
  AO058_10040 [APS39191.1]
  AO058_09880 [APS40772.1]
  AO058_02160 [APS37754.1]
GH3
  AO058_12390 [APS39630.1]
  AO058_00695 [APS37488.1]
  AO058_07095 [APS38665.1]
  AO058_04295 [APS38154.1]
  AO058_04545 [APS40709.1]
GH5
  AO058_17570 [APS40571.1]
  AO058_17550 [APS40567.1]
GH8
  AO058_06980 [APS40736.1]
GH9
  AO058_02900 [APS37891.1]
GH10
  AO058_07075 [APS40739.1]
  AO058_06925 [APS38636.1]
GH13
  AO058_10120 [APS39205.1]
  AO058_10160 [APS39212.1]
  AO058_10165 [APS39213.1]
GH15
  AO058_14785 [APS40064.1]
GH16
  AO058_08775 [APS38956.1]
  AO058_04550 [APS38198.1]
GH18
  AO058_10350 [APS39247.1]
GH20
  AO058_08780 [APS40765.1]
  AO058_04220 [APS38140.1]
  AO058_17395 (fragment) [APS40542.1]
  AO058_10045 [APS39192.1]
  AO058_09960 (fragment) [APS39176.1]
  AO058_09980 [APS39179.1]
GH23
  AO058_14060 [APS39930.1]
GH23+CBM50+CBM50
  AO058_04045 [APS38107.1]
GH26
  AO058_04375 (fragment) [APS38168.1]
GH29
  AO058_08715 [APS40763.1]
  AO058_08750 [APS38952.1]
  AO058_08725 [APS38947.1]
GH31
  AO058_02385 [APS37796.1]
GH32
  AO058_02045 [APS37735.1]
GH33
  AO058_09940 [APS40775.1]
GH35
  AO058_02185 [APS37759.1]
GH43
  AO058_17525 [APS40564.1]
  AO058_17555 [APS40568.1]
  AO058_17620 [APS40581.1]
  AO058_02085 [APS40688.1]
  AO058_17540 [APS40854.1]
  AO058_07140 [APS38673.1]
  AO058_17615 [APS40580.1]
  AO058_06970 [APS38644.1]
  AO058_00700 [APS37489.1]
  AO058_17535 [APS40566.1]
  AO058_17545 [APS40855.1]
  AO058_06955 [APS38641.1]
  AO058_00460 [APS37449.1]
  AO058_17565 [APS40570.1]
GH43+CBM6
  AO058_06960 [APS38642.1]
  AO058_06945 [APS40735.1]
GH43+CBM91
  AO058_06975 [APS38645.1]
  AO058_06940 [APS38639.1]
  AO058_07135 [APS38672.1]
GH51
  AO058_07010 [APS38651.1]
GH65
  AO058_10155 [APS39211.1]
GH67
  AO058_07090 [APS38664.1]
GH73+CBM50
  AO058_07570 [APS38745.1]
GH76
  AO058_02150 [APS37752.1]
  AO058_02140 [APS37750.1]
GH92
  AO058_02145 [APS37751.1]
  AO058_02075 [APS40687.1]
  AO058_10055 [APS39194.1]
  AO058_02080 [APS37740.1]
  AO058_10015 [APS39186.1]
GH95
  AO058_08740 [APS38950.1]
  AO058_06950 [APS38640.1]
GH97
  AO058_06930 [APS38637.1]
  AO058_03425 [APS37991.1]
GH109
  AO058_09915 [APS39169.1]
GH115
  AO058_06965 [APS38643.1]
  AO058_07070 [APS40738.1]
GH123
  AO058_09840 [APS40771.1]
GH125
  AO058_02105 [APS37744.1]
GH130
  AO058_10025 [APS39188.1]
  AO058_04385 [APS38170.1]
GH144
  AO058_00715 [APS37492.1]
  AO058_00720 [APS37493.1]
GH146
  AO058_07015 [APS38652.1]
GH147
  AO058_09825 [APS39155.1]
GH166
  AO058_13990 [APS39918.1]
GH171
  AO058_08060 [APS40757.1]
GH172
  AO058_17485 [APS40558.1]
  AO058_17515 [APS40562.1]
  AO058_17450 [APS40551.1]
  AO058_17405 [APS40544.1]
  AO058_17440 [APS40550.1]
  AO058_17490 [APS40559.1]
GH177
  AO058_11315 [APS39427.1]
  AO058_09975 [APS40776.1]
GH183
  AO058_17475 [APS40556.1]
GH191
  AO058_14005 [APS40821.1]
GT2
  AO058_12760 [APS39697.1]
  AO058_07965 [APS38814.1]
  AO058_12550 [APS39662.1]
  AO058_14690 [APS40047.1]
  AO058_08440 [APS38897.1]
  AO058_07880 [APS38800.1]
  AO058_07890 [APS38802.1]
  AO058_07900 [APS38804.1]
  AO058_16415 [APS40363.1]
  AO058_07960 [APS40755.1]
  AO058_07885 [APS38801.1]
  AO058_07875 [APS38799.1]
  AO058_02620 [APS37842.1]
  AO058_01945 [APS37716.1]
  AO058_10710 [APS39314.1]
  AO058_07895 [APS38803.1]
  AO058_10685 [APS39310.1]
  AO058_10665 [APS39306.1]
  AO058_07920 [APS38807.1]
  AO058_06025 [APS40724.1]
  AO058_07720 [APS38770.1]
  AO058_06020 [APS38471.1]
  AO058_07905 [APS40753.1]
  AO058_00495 [APS37456.1]
  AO058_10680 [APS39309.1]
  AO058_04000 [APS38098.1]
  AO058_10730 [APS39318.1]
GT4
  AO058_09640 [APS39119.1]
  AO058_07990 [APS38818.1]
  AO058_10765 [APS39325.1]
  AO058_07950 [APS38812.1]
  AO058_00355 [APS37429.1]
  AO058_10690 [APS39311.1]
  AO058_10760 [APS39324.1]
  AO058_00335 [APS37425.1]
  AO058_07995 [APS38819.1]
  AO058_12385 [APS39629.1]
  AO058_10705 [APS39313.1]
  AO058_07955 [APS38813.1]
GT5
  AO058_05270 (fragment) [APS38331.1]
  AO058_02370 [APS37793.1]
GT9
  AO058_03960 [APS40704.1]
  AO058_09665 [APS39124.1]
GT19
  AO058_07230 [APS38690.1]
GT20
  AO058_14790 [APS40065.1]
GT28
  AO058_01450 [APS37625.1]
GT30
  AO058_01145 [APS37569.1]
GT51
  AO058_12145 [APS39584.1]
  AO058_04795 [APS38244.1]
  AO058_04615 [APS38210.1]
GT119
  AO058_07250 [APS38693.1]
  AO058_01455 [APS37626.1]
GT122
  AO058_00360 [APS37430.1]
GTnc
  AO058_09415 [APS39076.1]
  AO058_11745 [APS39506.1]
  AO058_00365 [APS37431.1]
  AO058_07915 [APS38806.1]
  AO058_12895 [APS39720.1]
CE4
  AO058_12565 [APS39665.1]
  AO058_02465 [APS37811.1]
CE6
  AO058_06985 [APS38646.1]
CE11
  AO058_11815 [APS39520.1]
CE14
  AO058_16210 [APS40325.1]
CE15
  AO058_06935 [APS38638.1]
CE20
  AO058_09985 [APS39180.1]
  AO058_06875 [APS38626.1]
CBM4+GH10
  AO058_06920 [APS38635.1]
CBM32
  AO058_10080 (fragment) [APS39197.1]
CBM48+CEnc
  AO058_06995 [APS38648.1]
CBM48+GH13
  AO058_02380 [APS37795.1]
CBM50
  AO058_03570 [APS38018.1]
CBM50+CBM50+CBM50+CBM50
  AO058_15440 [APS40186.1]
CBM102
  AO058_04535 [APS38196.1]
CBM103+GH16
  AO058_04540 [APS38197.1]
CBMnc
  AO058_17560 [APS40569.1]